N-acetylneuraminate metabolism in Nycticryphes semicollaris

Class: Amino-sugar metabolism. Proteins placed by automatic annotation (unreviewed entries).

Member: N-acylneuraminate cytidylyltransferase (EC 2.7.7.43). Genes: Cmas (NYCSEM_R11364, A0A7L1HIH1)
  an N-acylneuraminate + CTP = a CMP-N-acyl-beta-neuraminate + diphosphate [RHEA:11344]
